Organism: Oxylabes madagascariensis. Proteins placed by automatic annotation (unreviewed entries).

Sub-pathway: kynurenate from L-kynurenine
Step 1 of 2: kynurenine--oxoglutarate transaminase (EC 2.6.1.7); cysteine-S-conjugate beta-lyase (EC 4.4.1.13); kynurenine--glyoxylate transaminase (EC 2.6.1.63). Genes: Kyat3 (OXYMAD_R01965, A0A7L2QVQ1)
  L-kynurenine + 2-oxoglutarate = kynurenate + L-glutamate + H2O [RHEA:65560]
  an S-substituted L-cysteine + H2O = a thiol + pyruvate + NH4(+) [RHEA:18121]
  L-kynurenine + glyoxylate = kynurenate + glycine + H2O [RHEA:65896]
  3-hydroxy-L-kynurenine + glyoxylate = xanthurenate + glycine + H2O [RHEA:65900]

Pathway: L-kynurenine degradation (amino-acid degradation) in Oxylabes madagascariensis.
